Organism: Lactuca sativa
Source: MapMan bin assignment (PLAZA 5.0)

Component TRAPPC1/BET5 (1):
Lsat_1_v5_gn_8_6421

Component TRAPPC2/TRS20 (2):
Lsat_1_v5_gn_5_132260, Lsat_1_v5_gn_4_105840

Component TRAPPC3/BET3 (2):
Lsat_1_v5_gn_5_5821, Lsat_1_v5_gn_7_108481

Component TRAPPC4/TRS23 (1):
Lsat_1_v5_gn_4_12481

Component TRAPPC5/TRS31 (2):
Lsat_1_v5_gn_6_106621, Lsat_1_v5_gn_9_77921

Component TRAPPC6/TRS33 (2):
Lsat_1_v5_gn_5_112921, Lsat_1_v5_gn_9_110141

MapMan bin: Vesicle trafficking > ER export trafficking > vesicle tethering > TRAPP-I tethering complex
Identifier: 22.1.3.1
Parent bin: Vesicle trafficking > ER export trafficking > vesicle tethering
Child terms with annotated genes: Vesicle trafficking > ER export trafficking > vesicle tethering > TRAPP-I tethering complex > component TRAPPC1/BET5 (1); Vesicle trafficking > ER export trafficking > vesicle tethering > TRAPP-I tethering complex > component TRAPPC2/TRS20 (2); Vesicle trafficking > ER export trafficking > vesicle tethering > TRAPP-I tethering complex > component TRAPPC3/BET3 (2); Vesicle trafficking > ER export trafficking > vesicle tethering > TRAPP-I tethering complex > component TRAPPC4/TRS23 (1); Vesicle trafficking > ER export trafficking > vesicle tethering > TRAPP-I tethering complex > component TRAPPC5/TRS31 (2); Vesicle trafficking > ER export trafficking > vesicle tethering > TRAPP-I tethering complex > component TRAPPC6/TRS33 (2)
